GDP-alpha-D-mannose biosynthesis in Salinimonas marina

Class: Nucleotide-sugar biosynthesis. Proteins placed by automatic annotation (unreviewed entries).

Sub-pathway: GDP-alpha-D-mannose from alpha-D-mannose 1-phosphate (GTP route)
Step 1 of 1: mannose-1-phosphate guanylyltransferase (EC 2.7.7.13). Genes: IT774_08685 (A0A7S9HBS0)
  alpha-D-mannose 1-phosphate + GTP + H(+) = GDP-alpha-D-mannose + diphosphate [RHEA:15229]
